# Solute transport > primary active transport > P-type ATPase superfamily

Organism: Beta vulgaris
Source: MapMan bin assignment (PLAZA 5.0)

Solute transport > primary active transport > P-type ATPase superfamily > P1 family (8):
EL10Ac1g01341, EL10Ac2g03774, EL10Ac4g10294, EL10Ac5g12785, EL10Ac6g15688, EL10Ac7g17239, EL10Ac8g18327, EL10Ac9g21477

Solute transport > primary active transport > P-type ATPase superfamily > P2 family (13):
EL10Ac7g15950, EL10Ac4g09131, EL10Ac8g19205, EL10Ac3g07132, EL10Ac2g02889, EL10Ac6g15627, EL10Ac7g18183, EL10Ac1g02388, EL10Ac8g19856, EL10Ac8g19204, EL10Ac8g19206, EL10Ac1g00225, EL10Ac5g10488

Solute transport > primary active transport > P-type ATPase superfamily > P3 family (7):
EL10Ac2g03747, EL10Ac8g18302, EL10Ac9g22229, EL10Ac8g18848, EL10Ac7g18240, EL10Ac5g10933, EL10Ac1g00754

Solute transport > primary active transport > P-type ATPase superfamily > P4 family (12):
EL10Ac2g03298 EL10Ac2g03351 EL10Ac4g08600 EL10Ac4g08768 EL10Ac4g08912 EL10Ac4g08914 EL10Ac5g11228 EL10Ac5g11750 EL10Ac6g13113 EL10Ac6g14547 EL10Ac7g16370 EL10Ac7g17112

Solute transport > primary active transport > P-type ATPase superfamily > P5 family (1):
EL10Ac2g04575

Identifier: 24.1.2
Parent bin: Solute transport > primary active transport
Child terms with annotated genes: Solute transport > primary active transport > P-type ATPase superfamily > P1 family (8); Solute transport > primary active transport > P-type ATPase superfamily > P2 family (13); Solute transport > primary active transport > P-type ATPase superfamily > P3 family (7); Solute transport > primary active transport > P-type ATPase superfamily > P4 family (12); Solute transport > primary active transport > P-type ATPase superfamily > P5 family (1)
